IMP biosynthesis via salvage pathway in Leishmania enriettii

Class: Purine metabolism. Proteins placed by automatic annotation (unreviewed entries).

Sub-pathway: IMP from hypoxanthine
Step 1 of 1: hypoxanthine phosphoribosyltransferase (EC 2.4.2.8). Genes: CUR178_06235 (A0A836H612)
  IMP + diphosphate = hypoxanthine + 5-phospho-alpha-D-ribose 1-diphosphate [RHEA:17973]

Not placed at a step:
Other members. Genes: CUR178_01263 (A0A836KJ72)
